# Lipid metabolism > fatty acid biosynthesis > endoplasmic reticulum-localized fatty acid elongase (FAE) system > fatty acid elongation complex > condensing enzyme activities

Organism: Helianthus annuus
Source: MapMan bin assignment (PLAZA 5.0)

Lipid metabolism > fatty acid biosynthesis > endoplasmic reticulum-localized fatty acid elongase (FAE) system > fatty acid elongation complex > condensing enzyme activities > 3-ketoacyl-CoA synthase (KCS) (39):
HanXRQChr01g0006901, HanXRQChr01g0009981, HanXRQChr02g0039711, HanXRQChr02g0039751, HanXRQChr02g0056951, HanXRQChr03g0070821, HanXRQChr03g0092661, HanXRQChr04g0105171, HanXRQChr04g0120011, HanXRQChr05g0136391, HanXRQChr05g0162491, HanXRQChr06g0170861, HanXRQChr07g0200831, HanXRQChr07g0206701, HanXRQChr08g0228321, HanXRQChr09g0238401, HanXRQChr09g0238421, HanXRQChr09g0238431, HanXRQChr09g0250001, HanXRQChr09g0261151, HanXRQChr10g0306031, HanXRQChr10g0309921, HanXRQChr11g0327501, HanXRQChr12g0374951, HanXRQChr12g0376491,
HanXRQChr13g0402491, HanXRQChr13g0410331, HanXRQChr13g0423571, HanXRQChr13g0423581, HanXRQChr14g0454771, HanXRQChr14g0457541, HanXRQChr15g0480421, HanXRQChr15g0482221, HanXRQChr16g0514651, HanXRQChr16g0529251, HanXRQChr17g0562891, HanXRQChr17g0562901, HanXRQChr17g0563181, HanXRQChr17g0567501

Lipid metabolism > fatty acid biosynthesis > endoplasmic reticulum-localized fatty acid elongase (FAE) system > fatty acid elongation complex > condensing enzyme activities > condensing enzyme (ELO) (5):
HanXRQChr16g0507931, HanXRQChr10g0290401, HanXRQChr09g0268411, HanXRQChr12g0358261, HanXRQChr14g0439511

Identifier: 5.1.6.1.4
Parent bin: Lipid metabolism > fatty acid biosynthesis > endoplasmic reticulum-localized fatty acid elongase (FAE) system > fatty acid elongation complex
Child terms with annotated genes: Lipid metabolism > fatty acid biosynthesis > endoplasmic reticulum-localized fatty acid elongase (FAE) system > fatty acid elongation complex > condensing enzyme activities > 3-ketoacyl-CoA synthase (KCS) (39); Lipid metabolism > fatty acid biosynthesis > endoplasmic reticulum-localized fatty acid elongase (FAE) system > fatty acid elongation complex > condensing enzyme activities > condensing enzyme (ELO) (5)
